Putrescine degradation in Alligator mississippiensis

Class: Amine and polyamine degradation. Proteins placed by automatic annotation (unreviewed entries).

Sub-pathway: N-acetylputrescine from putrescine
Step 1 of 1: diamine N-acetyltransferase (EC 2.3.1.57). Genes: SAT1 (Y1Q_0022411, A0A151N015)
  an alkane-alpha,omega-diamine + acetyl-CoA = an N-acetylalkane-alpha,omega-diamine + CoA + H(+) [RHEA:11116]
  spermidine + acetyl-CoA = N(1)-acetylspermidine + CoA + H(+) [RHEA:28150]
  spermine + acetyl-CoA = N(1)-acetylspermine + CoA + H(+) [RHEA:33099]

Not placed at a step:
Other members. Genes: SATL1 (Y1Q_0015685, A0A151NNN4)
